MAPK signaling pathway - Nestor notabilis (Kea)
KEGG pathway nnt04010
Organism: Nestor notabilis (Kea) (Eukaryotes > Animals > Birds > Psittaciformes)
Derived from the reference map by orthology, which does not show that the pathway is active here.
Class: Environmental Information Processing > Signal transduction

The mitogen-activated protein kinase (MAPK) cascade is a highly conserved module that is involved in various cellular functions, including cell proliferation, differentiation and migration. Mammals express at least four distinctly regulated groups of MAPKs, extracellular signal-related kinases (ERK)-1/2, Jun amino-terminal kinases (JNK1/2/3), p38 proteins (p38alpha/beta/gamma/delta) and ERK5, that are activated by specific MAPKKs: MEK1/2 for ERK1/2, MKK3/6 for the p38, MKK4/7 (JNKK1/2) for the JNKs, and MEK5 for ERK5. Each MAPKK, however, can be activated by more than one MAPKKK, increasing the complexity and diversity of MAPK signalling. Presumably each MAPKKK confers responsiveness to distinct stimuli. For example, activation of ERK1/2 by growth factors depends on the MAPKKK c-Raf, but other MAPKKKs may activate ERK1/2 in response to pro-inflammatory stimuli.

Interactions and regulation (reference wiring, genes placed by orthology):
Key: -> activation, -| inhibition, => induced expression, =| repressed expression, --- binding, -+- dissociation, ..> indirect effect, -/- lost interaction, ... state change.
3',5'-Cyclic AMP -> RAPGEF2; 104409789 [PKA]
RAPGEF2 -> HRAS group (HRAS, KRAS, NRAS, RRAS2, MRAS)
HRAS group -> BRAF; RAF1
HRAS group is linked to MAP3K1 (relation type not given)
RAF1 phosphorylates MAP2K1 and MAP2K2
MAP2K2 phosphorylates 104408030 [ERK]
104408030 [ERK] --- LAMTOR3
104408030 [ERK] phosphorylates MAPT, STMN1, PLA2G4F group (PLA2G4F, PLA2G4A, 104400190 [PLA2G4], 104401234 [PLA2G4], 104406443 [PLA2G4], 104406772 [PLA2G4], 104406773 [PLA2G4], 104408796 [PLA2G4], 104408827 [PLA2G4]), 104398986 [MKNK], RPS6KA1 group (RPS6KA1, RPS6KA2, 104404938 [RPS6KA], 104410244 [RPS6KA]), ELK4 and MAX
LAMTOR3 --- MAP2K1; MAP2K2
MAP2K1 phosphorylates 104408030 [ERK]
RPS6KA1 group phosphorylates ATF4
104398986 [MKNK] phosphorylates ATF4
BRAF phosphorylates MAP2K1 and MAP2K2
MAP3K1 phosphorylates CHUK/IKBKB, MAP2K4, MAP2K1 and MAP2K2
CHUK/IKBKB ..> NFKB1/104412934 [NFKB2]
MAP2K4 --- MAPK8IP3; CRK/CRKL; 104413389 [ARRB]
MAP2K4 phosphorylates MAPK8/MAPK10/MAPK9
MAPK8IP3 --- MAP3K1
MAPK8/MAPK10/MAPK9 --- MAPK8IP3; CRK/CRKL
MAPK8/MAPK10/MAPK9 phosphorylates JUN
MAPK8/MAPK10/MAPK9 -| NFATC1; NFATC3 (phosphorylation)
104409789 [PKA] phosphorylates RAP1A/104411965 [RAP1B]
RAP1A/104411965 [RAP1B] -> BRAF
Diacylglycerol -> 104408442 [PRKCA]/104405779 [PRKCB]; 104409789 [PKA]
104408442 [PRKCA]/104405779 [PRKCB] phosphorylates HRAS group and RAF1
CACNA1D group (CACNA1D, CACNA1G, CACNA1S, CACNA2D1, CACNA2D4, CACNB2, CACNG1, CACNG4, CACNG5, 104406789 [CACNA1B], 104410749 [CACNA1C], 104404787 [CACNA1E], 104413692 [CACNA1H], 104413858 [CACNB4], 104411483 [CACNG2], 104413238 [CACNG3]) is linked to RASGRF1/RASGRF2 and RASGRP1/RASGRP3 via Calcium cation
RASGRP1/RASGRP3 -> HRAS group
RASGRF1/RASGRF2 -> HRAS group
TGFA group (TGFA, EREG, AREG, FGF1, FGF20, FGF8, FGF16, FGF6, FGF3, FGF23, NGF, BDNF, NTF3, INS, IGF1, IGF2, PDGFA, PDGFB, PDGFD, PDGFC, CSF1, KITLG, VEGFA, PGF, VEGFC, VEGFD, ANGPT2, EFNA5, EFNA2, GDNF, 104401254 [FGF2], 104401387 [FGF], 104405205 [FGF], 104409459 [HGF]) -> FGFR2 group (FGFR2, FGFR3, INSR, IGF1R, PDGFRA, PDGFRB, CSF1R, KIT, FLT3, FLT1, FLT4, KDR, MET, TEK, EPHA2, RET, 104410404 [FGFR4], 104407420 [FLT1])
GNA12/GNG12 -> RASA2
RASA2 -| HRAS group
SOS2 --- GRB2
SOS2 -> HRAS group
GRB2 --- FGFR2 group
NF1 -| HRAS group
RASA1 -| HRAS group
PTPRR group (PTPRR, PTPN5, PTPN7, DUSP3) -| 104408030 [ERK] (dephosphorylation)
DUSP1 group (DUSP1, DUSP16, DUSP5, DUSP4, DUSP7, DUSP6, DUSP10) -| 104408030 [ERK] (dephosphorylation)
HSPA8 -| MAPK8/MAPK10/MAPK9
PPP3CB/104402580 [PPP3C]/104404202 [PPP3C] dephosphorylates NFATC1 and NFATC3
SRF --- ELK4
CDC42 group (CDC42, RAC2, RAC3, 104400851 [RAC1]) -> MAP3K1; PAK1/PAK2
PAK1/PAK2 phosphorylates MAP3K2/MAP3K3/104402400 [MAP3K3]
MAP4K4/104412069 [MAP4K4] phosphorylates MAP3K1
MAP4K3 phosphorylates MAP3K1
MAP3K8 phosphorylates MAP3K14, CHUK/IKBKB, MAP2K1 and MAP2K2
MAP3K14 ..> NFKB1/104412934 [NFKB2]
MAP3K14 phosphorylates CHUK/IKBKB
PPM1A -| MAP2K3; MAP2K6; MAP2K4 (dephosphorylation)
MAP2K6 phosphorylates MAPK14 group (MAPK14, 104400700 [P38], 104411368 [P38], 104411495 [P38])
MAPK14 group phosphorylates ATF2, ELK4, MAX, MEF2C, MAPKAPK5, MAPKAPK2/MAPKAPK3 and RPS6KA5
RPS6KA5 phosphorylates ATF4
MAPKAPK2/MAPKAPK3 phosphorylates ATF4
MAP2K3 phosphorylates MAPK14 group
MAPK8IP1/MAPK8IP2 --- MAPK8/MAPK10/MAPK9
DUSP16 group (DUSP16, DUSP5, DUSP4, DUSP7, DUSP10) -| MAPK8/MAPK10/MAPK9; MAPK14 group (dephosphorylation)
MECOM -| MAPK8/MAPK10/MAPK9
104403914 [IL1B] -> IL1R1/IL1RAP
IL1R1/IL1RAP -> MYD88
MYD88 -> IRAK4
IRAK4 -> TRAF6 (indirect effect)
TRAF6 --- TAB1
TAB1 -> MAP3K7
MAP3K7 phosphorylates MAP3K14, CHUK/IKBKB, MAP2K3, MAP2K6 and NLK
FASLG/104406980 [TNFSF6] -> FAS
TGFB2/TGFB3 -> TGFBR1/104404513 [TGFBR2]/104409828 [TGFBR2]
104401498 [TNFRSF1A] is linked to TRADD (relation type not given)
TRADD -> TRAF2
TRADD -> CASP3 (indirect effect)
CASP3 -> STK4; PAK1/PAK2; MAP3K1
TRAF2 -> MAP3K5; MAP3K1; TAB1
MAP3K5 phosphorylates MAP2K3 and MAP2K6
104404908 [AKT]/104405182 [AKT]/104408229 [AKT] -| MAP3K5; MAP2K4 (phosphorylation)
PTPRR group -| MAPK8/MAPK10/MAPK9; MAPK14 group (dephosphorylation)
GADD45B/GADD45A/GADD45G -> MAP3K4
MAP3K4 -> MAP2K3; MAP2K6 (phosphorylation)
TAB2 --- TRAF6
TAB2 -> MAP3K7
TAOK1/TAOK3 -> MAP2K3; MAP2K6 (phosphorylation)
PPM1B -| MAP3K7 (dephosphorylation)

Genes:
104406789: LOW QUALITY PROTEIN: voltage-dependent N-type calcium channel subunit alpha-1B-like [K04849]
104410749: LOW QUALITY PROTEIN: voltage-dependent L-type calcium channel subunit alpha-1C-like [K04850]
CACNA1D (104405060): voltage-dependent L-type calcium channel subunit alpha-1D [K04851]
104404787: LOW QUALITY PROTEIN: voltage-dependent R-type calcium channel subunit alpha-1E-like [K04852]
CACNA1G (104406161): voltage-dependent T-type calcium channel subunit alpha-1G [K04854]
104413692: LOW QUALITY PROTEIN: voltage-dependent T-type calcium channel subunit alpha-1H-like [K04855]
CACNA1S (104413454): voltage-dependent L-type calcium channel subunit alpha-1S [K04857]
CACNA2D1 (104402726): voltage-dependent calcium channel subunit alpha-2/delta-1 [K04858]
CACNA2D4 (104406140): voltage-dependent calcium channel subunit alpha-2/delta-4 [K04861]
CACNB2 (104411015): voltage-dependent L-type calcium channel subunit beta-2 isoform X1 [K04863]
104413858: voltage-dependent L-type calcium channel subunit beta-4 [K04865]
CACNG1 (104407115): voltage-dependent calcium channel gamma-1 subunit [K04866]
104411483: voltage-dependent calcium channel gamma-2 subunit [K04867]
104413238: LOW QUALITY PROTEIN: voltage-dependent calcium channel gamma-3 subunit-like [K04868]
CACNG4 (104401514): LOW QUALITY PROTEIN: voltage-dependent calcium channel gamma-4 subunit [K04869]
CACNG5 (104399489): voltage-dependent calcium channel gamma-5 subunit [K04870]
104409789: cAMP-dependent protein kinase catalytic subunit beta [K04345; EC 2.7.11.11]
104408442: protein kinase C alpha type [K02677; EC 2.7.11.13]
104405779: protein kinase C beta type [K19662; EC 2.7.11.13]
GNA12 (104404855): LOW QUALITY PROTEIN: guanine nucleotide-binding protein subunit alpha-12 [K04346]
GNG12 (104401977): guanine nucleotide-binding protein G(I)/G(S)/G(O) subunit gamma-12 [K04347]
104402580: serine/threonine-protein phosphatase 2B catalytic subunit gamma isoform-like [K04348; EC 3.1.3.16]
104404202: serine/threonine-protein phosphatase 2B catalytic subunit alpha isoform-like [K04348; EC 3.1.3.16]
PPP3CB (104409001): serine/threonine-protein phosphatase 2B catalytic subunit beta isoform isoform X1 [K04348; EC 3.1.3.16]
RASGRF1 (104413853): ras-specific guanine nucleotide-releasing factor 1 [K04349]
RASGRF2 (104408823): ras-specific guanine nucleotide-releasing factor 2 [K12326]
RASGRP1 (104399059): RAS guanyl-releasing protein 1 [K04350]
RASGRP3 (104407224): ras guanyl-releasing protein 3 [K12362]
RAPGEF2 (104412979): rap guanine nucleotide exchange factor 2 [K08018]
NF1 (104407365): neurofibromin [K08052]
RASA1 (104408630): ras GTPase-activating protein 1 [K04352]
RASA2 (104404365): ras GTPase-activating protein 2 [K08053]
RAP1A (104410007): ras-related protein Rap-1A [K04353]
104411965: ras-related protein Rap-1b-like [K07836]
TGFA (104402574): protransforming growth factor alpha [K08774]
EREG (104413471): proepiregulin [K09784]
AREG (104400669): amphiregulin [K09782]
FGF1 (104408101): fibroblast growth factor 1 isoform X1 [K18496]
104401254: fibroblast growth factor 2-like [K18497]
FGF20 (104399345): fibroblast growth factor 20 [K04358]
104401387: fibroblast growth factor 10-like [K04358]
FGF8 (104402600): fibroblast growth factor 8 [K04358]
104405205: fibroblast growth factor 9 [K04358]
FGF16 (104409010): fibroblast growth factor 16 [K04358]
FGF6 (104409260): fibroblast growth factor 6 [K04358]
FGF3 (104412481): fibroblast growth factor 3 [K04358]
FGF23 (104409455): fibroblast growth factor 23 [K22428]
NGF (104402506): beta-nerve growth factor [K02582]
BDNF (104409217): brain-derived neurotrophic factor [K04355]
NTF3 (104409804): neurotrophin-3 isoform X1 [K04356]
INS (104404955): insulin [K04526]
IGF1 (104412813): LOW QUALITY PROTEIN: insulin-like growth factor I [K05459]
IGF2 (104411430): insulin-like growth factor II [K13769]
PDGFA (104401729): platelet-derived growth factor subunit A [K04359]
PDGFB (104404911): LOW QUALITY PROTEIN: platelet-derived growth factor subunit B [K17386]
PDGFD (104408848): platelet-derived growth factor D [K05450]
PDGFC (104410372): platelet-derived growth factor C [K05450]
CSF1 (104404923): macrophage colony-stimulating factor 1 [K05453]
KITLG (104404453): kit ligand [K05461]
VEGFA (104404672): vascular endothelial growth factor A [K05448]
PGF (104401121): placenta growth factor [K16859]
VEGFC (104400737): vascular endothelial growth factor C [K05449]
VEGFD (104402582): vascular endothelial growth factor D [K05449]
104409459: hepatocyte growth factor-like [K05460]
ANGPT2 (104409207): angiopoietin-2 isoform X1 [K05466]
EFNA5 (104408426): ephrin-A5 [K05462]
EFNA2 (104410066): ephrin-A2 [K05462]
GDNF (104413377): glial cell line-derived neurotrophic factor isoform X1 [K05452]
FGFR2 (104399076): fibroblast growth factor receptor 2 [K05093; EC 2.7.10.1]
FGFR3 (104403452): fibroblast growth factor receptor 3 [K05094; EC 2.7.10.1]
104410404: fibroblast growth factor receptor 4 [K05095; EC 2.7.10.1]
INSR (104407859): insulin receptor [K04527; EC 2.7.10.1]
IGF1R (104402233): insulin-like growth factor 1 receptor [K05087; EC 2.7.10.1]
PDGFRA (104404822): platelet-derived growth factor receptor alpha [K04363; EC 2.7.10.1]
PDGFRB (104413057): platelet-derived growth factor receptor beta [K05089; EC 2.7.10.1]
CSF1R (104413058): macrophage colony-stimulating factor 1 receptor [K05090; EC 2.7.10.1]
KIT (104406866): mast/stem cell growth factor receptor Kit [K05091; EC 2.7.10.1]
FLT3 (104408125): receptor-type tyrosine-protein kinase FLT3 [K05092; EC 2.7.10.1]
104407420: LOW QUALITY PROTEIN: vascular endothelial growth factor receptor kdr-like [K05096; EC 2.7.10.1]
FLT1 (104411674): vascular endothelial growth factor receptor 1 [K05096; EC 2.7.10.1]
FLT4 (104413830): LOW QUALITY PROTEIN: vascular endothelial growth factor receptor 3 [K05097; EC 2.7.10.1]
KDR (104409530): vascular endothelial growth factor receptor 2 [K05098; EC 2.7.10.1]
MET (104410927): hepatocyte growth factor receptor [K05099; EC 2.7.10.1]
TEK (104406784): LOW QUALITY PROTEIN: angiopoietin-1 receptor [K05121; EC 2.7.10.1]
EPHA2 (104404355): ephrin type-A receptor 2 [K05103; EC 2.7.10.1]
RET (104411708): proto-oncogene tyrosine-protein kinase receptor Ret [K05126; EC 2.7.10.1]
GRB2 (104407043): growth factor receptor-bound protein 2 isoform X1 [K04364]
SOS2 (104408251): LOW QUALITY PROTEIN: son of sevenless homolog 2 [K03099]
HRAS (104412858): GTPase HRas [K02833]
KRAS (104409733): GTPase KRas isoform X1 [K07827]
NRAS (104401663): GTPase NRas [K07828]
RRAS2 (104405836): ras-related protein R-Ras2 [K07830]
MRAS (104408603): ras-related protein M-Ras [K07831]
BRAF (104405191): serine/threonine-protein kinase B-raf isoform X1 [K04365; EC 2.7.11.1]
RAF1 (104411647): RAF proto-oncogene serine/threonine-protein kinase isoform X1 [K04366; EC 2.7.11.1]
MAP2K1 (104408199): dual specificity mitogen-activated protein kinase kinase 1 [K04368; EC 2.7.12.2]
MAP2K2 (104404578): dual specificity mitogen-activated protein kinase kinase 2 [K04369; EC 2.7.12.2]
LAMTOR3 (104399262): ragulator complex protein LAMTOR3 [K04370]
104408030: LOW QUALITY PROTEIN: mitogen-activated protein kinase 1-like [K04371; EC 2.7.11.24]
104398986: MAP kinase-interacting serine/threonine-protein kinase 1 [K04372; EC 2.7.11.1]
104404938: ribosomal protein S6 kinase alpha-3-like [K04373; EC 2.7.11.1]
RPS6KA1 (104407632): ribosomal protein S6 kinase alpha-1 isoform X1 [K04373; EC 2.7.11.1]
RPS6KA2 (104409649): ribosomal protein S6 kinase alpha-2 [K04373; EC 2.7.11.1]
104410244: ribosomal protein S6 kinase alpha-6 isoform X1 [K04373; EC 2.7.11.1]
ATF4 (104404031): cyclic AMP-dependent transcription factor ATF-4 [K04374]
ELK4 (104402628): ETS domain-containing protein Elk-4 [K04376]
SRF (104405310): serum response factor [K04378]
MAPT (104402756): microtubule-associated protein tau [K04380]
STMN1 (104402190): stathmin [K04381]
104400190: cytosolic phospholipase A2 epsilon-like [K16342; EC 3.1.1.4]
104401234: cytosolic phospholipase A2 epsilon-like [K16342; EC 3.1.1.4]
104406443: cytosolic phospholipase A2 epsilon-like [K16342; EC 3.1.1.4]
104406772: cytosolic phospholipase A2 epsilon-like [K16342; EC 3.1.1.4]
104406773: cytosolic phospholipase A2 epsilon-like [K16342; EC 3.1.1.4]
PLA2G4F (104408794): cytosolic phospholipase A2 zeta [K16342; EC 3.1.1.4]
104408796: LOW QUALITY PROTEIN: cytosolic phospholipase A2 epsilon-like [K16342; EC 3.1.1.4]
104408827: cytosolic phospholipase A2 beta-like [K16342; EC 3.1.1.4]
PLA2G4A (104410211): cytosolic phospholipase A2 [K16342; EC 3.1.1.4]
104403914: interleukin-1 receptor antagonist protein-like [K04519]
TGFB2 (104408091): transforming growth factor beta-2 isoform X1 [K13376]
TGFB3 (104411056): transforming growth factor beta-3 [K13377]
104401498: LOW QUALITY PROTEIN: tumor necrosis factor receptor superfamily member 1A-like [K03158]
IL1R1 (104401645): interleukin-1 receptor type 1 [K04386]
IL1RAP (104403920): interleukin-1 receptor accessory protein [K04723]
TGFBR1 (104407792): TGF-beta receptor type-1 [K04674; EC 2.7.11.30]
104404513: TGF-beta receptor type-2 [K04388; EC 2.7.11.30]
104409828: TGF-beta receptor type-2-like [K04388; EC 2.7.11.30]
104406980: tumor necrosis factor ligand superfamily member 6-like [K04389]
FASLG (104407830): tumor necrosis factor ligand superfamily member 6 [K04389]
FAS (104413443): LOW QUALITY PROTEIN: tumor necrosis factor receptor superfamily member 6 [K04390]
104400851: ras-related C3 botulinum toxin substrate 1-like [K04392]
RAC2 (104412405): ras-related C3 botulinum toxin substrate 2 [K07860]
RAC3 (104402957): ras-related C3 botulinum toxin substrate 3 [K07861]
CDC42 (104409697): cell division control protein 42 homolog isoform X1 [K04393]
TRADD (104410165): tumor necrosis factor receptor type 1-associated DEATH domain protein [K03171]
CASP3 (104403122): caspase-3 [K02187; EC 3.4.22.56]
TRAF2 (104402074): LOW QUALITY PROTEIN: TNF receptor-associated factor 2 [K03173; EC 2.3.2.27]
MYD88 (104410125): myeloid differentiation primary response protein MyD88 [K04729]
IRAK4 (104399643): interleukin-1 receptor-associated kinase 4 [K04733; EC 2.7.11.1]
TRAF6 (104402000): TNF receptor-associated factor 6 [K03175; EC 2.3.2.27]
GADD45B (104400634): growth arrest and DNA damage-inducible protein GADD45 beta [K04402]
GADD45A (104401002): growth arrest and DNA damage-inducible protein GADD45 alpha [K04402]
GADD45G (104410411): growth arrest and DNA damage-inducible protein GADD45 gamma [K04402]
TAB1 (104400334): TGF-beta-activated kinase 1 and MAP3K7-binding protein 1 isoform X1 [K04403]
TAB2 (104402341): TGF-beta-activated kinase 1 and MAP3K7-binding protein 2 [K04404]
MAP4K3 (104410675): mitogen-activated protein kinase kinase kinase kinase 3 isoform X1 [K04406; EC 2.7.11.1]
MAP4K4 (104408148): mitogen-activated protein kinase kinase kinase kinase 4 [K04407; EC 2.7.11.1]
104412069: mitogen-activated protein kinase kinase kinase kinase 4-like [K04407; EC 2.7.11.1]
PAK1 (104409287): serine/threonine-protein kinase PAK 1 [K04409; EC 2.7.11.1]
PAK2 (104410465): serine/threonine-protein kinase PAK 2 [K04410; EC 2.7.11.1]
STK4 (104402051): serine/threonine-protein kinase 4 [K04411]
MAP3K8 (104407006): mitogen-activated protein kinase kinase kinase 8 [K04415; EC 2.7.11.25]
MAP3K1 (104404511): LOW QUALITY PROTEIN: mitogen-activated protein kinase kinase kinase 1 [K04416; EC 2.7.11.25]
MAP3K2 (104400882): mitogen-activated protein kinase kinase kinase 2 [K04420; EC 2.7.11.25]
104402400: mitogen-activated protein kinase kinase kinase 3-like [K04421; EC 2.7.11.25]
MAP3K3 (104409913): mitogen-activated protein kinase kinase kinase 3 isoform X1 [K04421; EC 2.7.11.25]
MAP3K9 (104400662): mitogen-activated protein kinase kinase kinase 9 [K04417; EC 2.7.11.25]
MAP3K21 (104411811): mitogen-activated protein kinase kinase kinase MLK4 [K17534; EC 2.7.11.25]
MAP3K13 (104411019): mitogen-activated protein kinase kinase kinase 13 [K04422; EC 2.7.11.25]
104399199: mitogen-activated protein kinase kinase kinase MLT-like [K04424; EC 2.7.11.25]
MAP3K5 (104410334): mitogen-activated protein kinase kinase kinase 5 [K04426; EC 2.7.11.25]
MAP3K7 (104400218): mitogen-activated protein kinase kinase kinase 7 isoform X1 [K04427; EC 2.7.11.25]
MAP3K4 (104412008): mitogen-activated protein kinase kinase kinase 4 [K04428; EC 2.7.11.25]
TAOK1 (104402611): serine/threonine-protein kinase TAO1 isoform X1 [K04429; EC 2.7.11.1]
TAOK3 (104404848): serine/threonine-protein kinase TAO3 isoform X1 [K04429; EC 2.7.11.1]
MAP2K4 (104409457): dual specificity mitogen-activated protein kinase kinase 4 [K04430; EC 2.7.12.2]
MAP2K3 (104408256): dual specificity mitogen-activated protein kinase kinase 3 [K04432; EC 2.7.12.2]
MAP2K6 (104405440): dual specificity mitogen-activated protein kinase kinase 6 [K04433; EC 2.7.12.2]
MAPK8IP1 (104402195): C-Jun-amino-terminal kinase-interacting protein 1 [K04434]
MAPK8IP2 (104410846): C-Jun-amino-terminal kinase-interacting protein 2 [K04435]
MAPK8IP3 (104407879): C-Jun-amino-terminal kinase-interacting protein 3 [K04436]
CRK (104401293): adapter molecule crk [K04438]
CRKL (104404444): crk-like protein [K04438]
104413389: beta-arrestin-1 [K04439]
MAPK8 (104402014): mitogen-activated protein kinase 8 isoform X1 [K04440; EC 2.7.11.24]
MAPK10 (104406818): mitogen-activated protein kinase 10 isoform X1 [K04440; EC 2.7.11.24]
MAPK9 (104408146): mitogen-activated protein kinase 9 isoform X1 [K04440; EC 2.7.11.24]
104400700: mitogen-activated protein kinase 11-like [K04441; EC 2.7.11.24]
104411368: mitogen-activated protein kinase 13-like [K04441; EC 2.7.11.24]
MAPK14 (104411369): mitogen-activated protein kinase 14 [K04441; EC 2.7.11.24]
104411495: LOW QUALITY PROTEIN: mitogen-activated protein kinase 12-like [K04441; EC 2.7.11.24]
MAPKAPK5 (104411282): MAP kinase-activated protein kinase 5 isoform X1 [K04442; EC 2.7.11.1]
MAPKAPK2 (104412612): MAP kinase-activated protein kinase 2 [K04443; EC 2.7.11.1]
MAPKAPK3 (104405753): MAP kinase-activated protein kinase 3 [K04444; EC 2.7.11.1]
RPS6KA5 (104399835): ribosomal protein S6 kinase alpha-5 [K04445; EC 2.7.11.1]
NFATC1 (104411737): nuclear factor of activated T-cells, cytoplasmic 1 [K04446]
NFATC3 (104400257): nuclear factor of activated T-cells, cytoplasmic 3 [K17333]
JUN (104401428): transcription factor AP-1 [K04448]
ATF2 (104400645): cyclic AMP-dependent transcription factor ATF-2 isoform X1 [K04450]
MAX (104402542): protein max [K04453]
MEF2C (104409139): myocyte-specific enhancer factor 2C [K04454]
104404908: LOW QUALITY PROTEIN: RAC-beta serine/threonine-protein kinase-like [K04456; EC 2.7.11.1]
104405182: RAC-alpha serine/threonine-protein kinase [K04456; EC 2.7.11.1]
104408229: RAC-gamma serine/threonine-protein kinase-like [K04456; EC 2.7.11.1]
PPM1A (104410862): protein phosphatase 1A [K04457; EC 3.1.3.16]
PTPRR (104402110): receptor-type tyrosine-protein phosphatase R [K04458; EC 3.1.3.48]
PTPN5 (104407080): tyrosine-protein phosphatase non-receptor type 5 [K18018; EC 3.1.3.48]
PTPN7 (104402070): tyrosine-protein phosphatase non-receptor type 7 [K18019; EC 3.1.3.48]
DUSP1 (104411934): dual specificity protein phosphatase 1 [K21278; EC 3.1.3.16, 3.1.3.48]
DUSP16 (104399465): dual specificity protein phosphatase 16 [K04459; EC 3.1.3.16, 3.1.3.48]
DUSP5 (104402362): dual specificity protein phosphatase 5 [K04459; EC 3.1.3.16, 3.1.3.48]
DUSP4 (104409282): LOW QUALITY PROTEIN: dual specificity protein phosphatase 4 [K04459; EC 3.1.3.16, 3.1.3.48]
DUSP7 (104410534): dual specificity protein phosphatase 7 [K04459; EC 3.1.3.16, 3.1.3.48]
DUSP6 (104403918): dual specificity protein phosphatase 6 [K21946; EC 3.1.3.16, 3.1.3.48]
DUSP10 (104405178): dual specificity protein phosphatase 10 [K20216; EC 3.1.3.16, 3.1.3.48]
DUSP3 (104400866): LOW QUALITY PROTEIN: dual specificity protein phosphatase 3 [K17614; EC 3.1.3.16, 3.1.3.48]
PPM1B (104407376): protein phosphatase 1B isoform X1 [K04461; EC 3.1.3.16]
HSPA8 (104400028): heat shock cognate 71 kDa protein isoform X1 [K03283]
MECOM (104402745): MDS1 and EVI1 complex locus protein EVI1 isoform X1 [K04462; EC 2.1.1.367]
MAP2K5 (104408300): dual specificity mitogen-activated protein kinase kinase 5 [K04463; EC 2.7.12.2]
MAP3K14 (104402159): mitogen-activated protein kinase kinase kinase 14 [K04466; EC 2.7.11.25]
CHUK (104406104): LOW QUALITY PROTEIN: inhibitor of nuclear factor kappa-B kinase subunit alpha [K04467; EC 2.7.11.10]
IKBKB (104399565): inhibitor of nuclear factor kappa-B kinase subunit beta [K07209; EC 2.7.11.10]
NLK (104410776): serine/threonine-protein kinase NLK [K04468; EC 2.7.11.24]
NFKB1 (104401714): nuclear factor NF-kappa-B p105 subunit [K02580]
104412934: LOW QUALITY PROTEIN: nuclear factor NF-kappa-B p100 subunit-like [K04469]

Compounds on the reference map, across all species:
Calcium cation; Diacylglycerol; Lipopolysaccharide; 3',5'-Cyclic AMP; D-myo-Inositol 1,4,5-trisphosphate

Diseases:
Short-rib thoracic dysplasia (H02157)

Related pathways:
Phosphatidylinositol signaling system; Cell cycle; p53 signaling pathway; Apoptosis; Wnt signaling pathway
